Pathway: Tryptophan metabolism - Uruburuella suis
KEGG pathway usu00380
Organism: Uruburuella suis (Prokaryotes > Bacteria > Betaproteobacteria > Uruburuella)
The steps and any description are KEGG's general ones. This genome's genes are matched to them by orthology.
Class: Metabolism > Amino acid metabolism

[Reactions]
  2-Aminomuconate semialdehyde => 2-Aminomuconate. 2-Aminomuconate semialdehyde + NAD+ + H2O <=> 2-Aminomuconate + H+ + NADH (R03889, EC 1.2.1.32). Catalysed by aminomuconate-semialdehyde/2-hydroxymuconate-6-semialdehyde dehydrogenase: LVJ78_03675.
  3-Hydroxyanthranilate => Cinnavalininate. 2 3-Hydroxyanthranilate + 4 Oxygen <=> Cinnavalininate + 2 Superoxide + 2 Hydrogen peroxide + 2 H+ (R02670, EC 1.11.1.6). Catalysed by catalase: LVJ78_02045.
  Indole-3-acetaldehyde => Indole-3-acetate. Indole-3-acetaldehyde + NAD+ + H2O <=> Indole-3-acetate + NADH + H+ (R02678, EC 1.2.1.3). Catalysed by aldehyde dehydrogenase (NAD+): LVJ78_02870, LVJ78_05270.
  (Indol-3-yl)acetamide => Indole-3-acetate. (Indol-3-yl)acetamide + H2O <=> Indole-3-acetate + Ammonia (R03096, EC 3.5.1.4). Catalysed by amidase: LVJ78_09845.
  2-Oxoadipate => Glutaryl-CoA. 2-Oxoadipate + CoA + NAD+ <=> Glutaryl-CoA + CO2 + NADH + H+ (R01933, EC 1.2.1.-). Catalysed by dihydrolipoyl dehydrogenase: lpdA (LVJ78_05160), LVJ78_06135, lpdA (LVJ78_09480); 2-oxoglutarate dehydrogenase E2 component (dihydrolipoamide succinyltransferase): odhB (LVJ78_09490).
  Acetoacetyl-CoA => Acetyl-CoA. 2 Acetyl-CoA <=> CoA + Acetoacetyl-CoA (R00238, EC 2.3.1.9). Catalysed by acetyl-CoA C-acetyltransferase: LVJ78_06520.
  5-Hydroxyindoleacetaldehyde => 5-Hydroxyindoleacetate. 5-Hydroxyindoleacetaldehyde + NAD+ + H2O <=> 5-Hydroxyindoleacetate + H+ + NADH (R04903, EC 1.2.1.3). Catalysed by aldehyde dehydrogenase (NAD+): LVJ78_02870, LVJ78_05270.
